Ubiquinone and other terpenoid-quinone biosynthesis in unclassified Muribaculaceae (metagenomic species pangenome msp_1984)
Subsystem of Gut microbiome atlas model msp_1984, a genome-scale metabolic model of unclassified Muribaculaceae (metagenomic species pangenome msp_1984). It holds 8 reactions.
The model file names no subsystems; reactions are grouped by the subsystem or pathway that their identifiers have in BiGG, VMH, KEGG or MetaCyc, so a group may be only a fragment of its pathway.

- 2-Oxoglutarate + L-Tyrosine ⇌ L-Glutamate + p-hydroxyphenylpyruvate in the cytosol. L-Tyrosine:2-oxoglutarate aminotransferase (EC 2.6.1.1, 2.6.1.1, 2.6.1.9, 2.6.1.5, 2.6.1.57, 2.6.1.9), no gene assigned.
- SHCHC → H2O + Succinylbenzoate in the cytosol. O-succinylbenzoate-CoA synthase (EC 4.2.1.-, 4.2.1.113), no gene assigned.
- ATP + CoA + H+ + Succinylbenzoate → PPi + AMP + Succinylbenzoyl-CoA in the cytosol. O-Succinylbenzoate:CoA ligase (AMP-forming) (EC 6.2.1.26), no gene assigned.
- H+ + Succinylbenzoyl-CoA → H2O + 1,4-Dihydroxy-2-naphthoyl-CoA in the cytosol. rxn05024 (EC 4.1.3.36), no gene assigned.
- S-Adenosyl-L-methionine + 2-Octaprenyl-6-methoxy-1,4-benzoquinone → S-Adenosyl-homocysteine + H+ + 2-Octaprenyl-3-methyl-6-methoxy-1,4-benzoquinone in the cytosol. rxn03397 (EC 2.1.1.-), no gene assigned.
- S-Adenosyl-L-methionine + Demethylphylloquinone → S-Adenosyl-homocysteine + H+ + Vitamin K1 in the cytosol. rxn04674 (EC 2.1.1.-), no gene assigned.
- S-Adenosyl-L-methionine + H+ + 2dmmq7 → S-Adenosyl-homocysteine + mql7 in the cytosol. s-adenosylmethione:2-demethylmenaquinol methyltransferase (EC 2.1.1.-), no gene assigned.
- 2-Oxoglutarate + H+ + Isochorismate → CO2 + 2-Succinyl-5-enolpyruvyl-6-hydroxy-3-cyclohexene-1-carboxylate in the cytosol. 2-succinyl-5-enolpyruvyl-6-hydroxy-3-cyclohexene-1-carboxylate (EC 2.2.1.9), no gene assigned.